# ABC transporters - Staphylococcus shinii
KEGG pathway spsd02010
Organism: Staphylococcus shinii (Prokaryotes > Bacteria > Bacilli > Staphylococcus)
Derived from the reference map by orthology, which does not show that the pathway is active here.
Only part of this genome's gene assignments is listed here.
Class: Environmental Information Processing > Membrane transport

The ATP-binding cassette (ABC) transporters form one of the largest known protein families, and are widespread in bacteria, archaea, and eukaryotes. They couple ATP hydrolysis to active transport of a wide variety of substrates such as ions, sugars, lipids, sterols, peptides, proteins, and drugs. The structure of a prokaryotic ABC transporter usually consists of three components; typically two integral membrane proteins each having six transmembrane segments, two peripheral proteins that bind and hydrolyze ATP, and a periplasmic (or lipoprotein) substrate-binding protein. Many of the genes for the three components form operons as in fact observed in many bacterial and archaeal genomes. On the other hand, in a typical eukaryotic ABC transporter, the membrane spanning protein and the ATP-binding protein are fused, forming a multi-domain protein with the membrane-spanning domain (MSD) and the nucleotide-binding domain (NBD).

Interactions and regulation (reference wiring, genes placed by orthology):
  Key: -> activation, -| inhibition, => induced expression, =| repressed expression, --- binding, -+- dissociation, ..> indirect effect, -/- lost interaction, ... state change.
  Orthophosphate is linked to the complex of JMB28_07735 [pstB] + pstA + pstC (relation type not given)
  Teichoic acid is linked to tagH/JMB28_05310 [tagH] (relation type not given)
  Spermidine/Putrescine is linked to JMB28_09185 [potA] (relation type not given)
  Fe3+ is linked to JMB28_00385 [afuC] (relation type not given)
  Molybdate is linked to the complex of JMB28_03835 [modC] + modB + modA (relation type not given)
  L-Cystine is linked to JMB28_01840 [tcyC] (relation type not given)
  L-Cystine is linked to JMB28_03775 [tcyN] (relation type not given)
  L-Arginine/L-Lysine/L-Histidine is linked to JMB28_05535 [artR] (relation type not given)
  Betaine/Choline/L-Proline is linked to JMB28_02910 [opuA]/JMB28_10790 [opuA] (relation type not given)
  D-Methionine is linked to the complex of JMB28_10180 [metN] + JMB28_01885 [metQ] (relation type not given)
  Nickel(2+) is linked to the complex of JMB28_00770 [nikE] + JMB28_00765 [nikD] + nikA (relation type not given)
  Fe(III)dicitrate is linked to JMB28_04205 [fecB] (relation type not given)
  Manganese is linked to the complex of JMB28_11245 [mntA] + JMB28_13460 [mntC] (relation type not given)
  Zinc cation is linked to JMB28_06905 [znuC] (relation type not given)
  Manganese/Zinc cation is linked to JMB28_13470 [psaB] (relation type not given)
  AI-2/D-Ribose/D-Xylose is linked to JMB28_07905 [rbsA] (relation type not given)

Genes:
  JMB28_00385: ABC transporter ATP-binding protein [K02010; EC 7.2.2.7]
  JMB28_03835: ATP-binding cassette domain-containing protein [K02017; EC 7.3.2.5]
  modB (JMB28_03830): molybdate transport system permease protein [K02018]
  modA (JMB28_03825): molybdate transport system substrate-binding protein [K02020]
  JMB28_07735: phosphate ABC transporter ATP-binding protein [K02036; EC 7.3.2.1]
  pstC (JMB28_07725): phosphate transport system permease protein [K02037]
  pstA (JMB28_07730): phosphate transport system permease protein [K02038]
  JMB28_10180: methionine ABC transporter ATP-binding protein [K02071]
  JMB28_01885: methionine ABC transporter substrate-binding protein [K02073]
  JMB28_02910: ABC transporter ATP-binding protein [K05847; EC 7.6.2.9]
  JMB28_10790: ABC transporter ATP-binding protein [K05847; EC 7.6.2.9]
  rbsD (JMB28_07910): D-ribose pyranase [K06726; EC 5.4.99.62]
  JMB28_05310: ABC transporter ATP-binding protein [K09693; EC 7.5.2.4]
  tagH (JMB28_11205): teichoic acids export ABC transporter ATP-binding subunit TagH [K09693; EC 7.5.2.4]
  JMB28_06905: metal ABC transporter ATP-binding protein [K09817; EC 7.2.2.20]
  JMB28_01840: amino acid ABC transporter ATP-binding protein [K10010; EC 7.4.2.1]
  JMB28_07905: sugar ABC transporter ATP-binding protein [K10441; EC 7.5.2.7]
  JMB28_00770: ABC transporter ATP-binding protein [K10824; EC 7.2.2.11]
  JMB28_13470: metal ABC transporter ATP-binding protein [K10830; EC 7.2.2.5]
  JMB28_09185: ABC transporter ATP-binding protein [K11072; EC 7.6.2.11]
  nikA (JMB28_00750): nickel transport system substrate-binding protein [K15584]
  JMB28_00765: ABC transporter ATP-binding protein [K15587; EC 7.2.2.11]
  cydC (JMB28_10960): ATP-binding cassette, subfamily C, bacterial CydC [K16012]
  JMB28_03775: amino acid ABC transporter ATP-binding protein [K16960; EC 7.4.2.1]
  JMB28_11175: ABC transporter ATP-binding protein [K18104; EC 7.6.2.2]
  JMB28_11245: metal ABC transporter ATP-binding protein [K19973; EC 7.2.2.5]
  JMB28_13460: zinc ABC transporter substrate-binding protein [K19975]
  JMB28_05535: amino acid ABC transporter ATP-binding protein [K23060; EC 7.4.2.1]
  JMB28_04205: ABC transporter substrate-binding protein [K23181]
